Interleukin-2 signaling

Organism: Rattus norvegicus
Source: Reactome R-RNO-9020558; GO: interleukin-2-mediated signaling pathway (GO:0038110)

Inferred computationally, by protein orthology, from the curated human pathway; names of forms and residue numbers follow that pathway's proteins.

References, PMID: 6975347, 18062768, 12525482, 6815536, 3116143, 3095922, 17936914, 3098894, 1545122

Parent pathway: Interleukin-2 family signaling

Steps, following the curated links (steps without a link are placed after those that make their inputs):

1. Within the IL-2R complex JAK3 phosphorylates JAK1
Equation: ATP [cytosol] + IL2:IL2R trimer:JAK1:JAK3 [plasma membrane] => IL2:IL2R trimer:p-JAK1:JAK3 [plasma membrane] + ADP [cytosol]
Catalysed by: IL2:IL2R trimer:JAK1:JAK3 [plasma membrane], protein tyrosine kinase activity (active unit: JAK3) (EC 2.7.10.2)
Where:
  IL2:IL2R trimer:JAK1:JAK3 = complex of IL2:IL2RA:IL2RB:JAK1, IL2RG:JAK3
  IL2:IL2RA:IL2RB:JAK1 = complex of IL2:IL2RA, IL2RB:JAK1
  IL2:IL2RA = complex of IL2, IL2RA
  IL2RB:JAK1 = complex of IL2RB, A0A8I6AM23
  IL2RG:JAK3 = complex of Ghost homologue of IL2RG, JAK3
  IL2:IL2R trimer:p-JAK1:JAK3 = complex of IL2RA:IL2RB:p-JAK1:IL2, IL2RG:JAK3
  IL2RA:IL2RB:p-JAK1:IL2 = complex of IL2, IL2RA:IL2RB:p-JAK1
  IL2RA:IL2RB:p-JAK1 = complex of IL2RB:p-JAK1, IL2RA
  IL2RB:p-JAK1 = complex of p-Y-JAK1 homologue A0A8I6AM23, IL2RB
  p-Y-JAK1 homologue A0A8I6AM23: with O4'-phospho-L-tyrosine
References, PMID: 10889465, 11750878, 8022485, 7659163, 7568005, 7481768, 9590172, 9382798, 8777722, 10825200
Followed by: step 8, step 2

2. JAK1 phosphorylates Y338, Y392 and Y510 of IL2RB
Equation: 3 ATP [cytosol] + IL2:IL2R trimer:p-JAK1:JAK3 [plasma membrane] => IL2:IL2R trimer p-(Y338,392,510) beta subunit:p-JAK1:JAK3 [plasma membrane] + 3 ADP [cytosol]
Catalysed by: IL2:IL2R trimer:p-JAK1:JAK3 [plasma membrane], protein tyrosine kinase activity (active unit: A0A8I6AM23) (EC 2.7.10.2)
Where:
  IL2:IL2R trimer p-(Y338,392,510) beta subunit:p-JAK1:JAK3 = complex of IL2, phospho-Il2rb {O4'-phospho-L-tyrosine at 364, O4'-phospho-L-tyrosine at 418, O4'-phospho-L-tyrosine at 536}, p-Y-JAK1 homologue A0A8I6AM23, IL2RG:JAK3, IL2RA
References, PMID: 9793823, 11356007, 8700888
Followed by: step 6, step 3

3. Phosphorylation of IL2RB Y338, Y392 or Y510 enables STAT recruitment
Equation: IL2:IL2R trimer p-(Y338,392,510) beta subunit:p-JAK1:JAK3 [plasma membrane] + STAT5A,STAT5B [cytosol] => IL2:IL2R trimer p-(Y338,392,510) beta subunit:p-JAK1:JAK3:STAT5 [plasma membrane]
Where:
  STAT5A,STAT5B = any of STAT5A, STAT5B
  IL2:IL2R trimer p-(Y338,392,510) beta subunit:p-JAK1:JAK3:STAT5 = complex of IL2:IL2R trimer p-(Y338,392,510) beta subunit:p-JAK1:JAK3, STAT5A,STAT5B
References, PMID: 9846704, 8631883, 9793823, 7568001, 8702919, 8700888
Followed by: step 4

4. Recruited STAT5 is phosphorylated
Equation: ATP [cytosol] + IL2:IL2R trimer p-(Y338,392,510) beta subunit:p-JAK1:JAK3:STAT5 [plasma membrane] => IL2:IL2R trimer p-(Y338,Y392, Y510) beta subunit:p-JAK1:JAK3:p-STAT5 [plasma membrane] + ADP [cytosol]
Catalysed by: IL2:IL2R trimer p-(Y338,392,510) beta subunit:p-JAK1:JAK3:STAT5 [plasma membrane], protein tyrosine kinase activity (EC 2.7.10.2)
Where:
  IL2:IL2R trimer p-(Y338,Y392, Y510) beta subunit:p-JAK1:JAK3:p-STAT5 = complex of IL2:IL2R trimer p-(Y338,392,510) beta subunit:p-JAK1:JAK3, p-STAT5A, p-STAT5B
  p-STAT5A, p-STAT5B = any of phospho-Stat5a, phospho-Stat5b {O4'-phospho-L-tyrosine at 699}
  phospho-Stat5a: with O4'-phospho-L-tyrosine at 694
References, PMID: 12407017, 8631883, 7568001, 10851055
Followed by: step 5

5. Phosphorylated STAT5 is released
Equation: IL2:IL2R trimer p-(Y338,Y392, Y510) beta subunit:p-JAK1:JAK3:p-STAT5 [plasma membrane] => IL2:IL2R trimer p-(Y338,392,510) beta subunit:p-JAK1:JAK3 [plasma membrane] + p-STAT5A, p-STAT5B [cytosol]
References, PMID: 9030599, 11426647

6. Phosphorylation of IL2RB Y338 enables SHC recruitment
Equation: IL2:IL2R trimer p-(Y338,392,510) beta subunit:p-JAK1:JAK3 [plasma membrane] + SHC1 [cytosol] => IL2:IL2R trimer p-(Y338,392,510)-beta subunit:p-JAK1:JAK3:SHC [plasma membrane]
Where:
  IL2:IL2R trimer p-(Y338,392,510)-beta subunit:p-JAK1:JAK3:SHC = complex of IL2:IL2R trimer p-(Y338,392,510) beta subunit:p-JAK1:JAK3, SHC1
References, PMID: 8643566, 8700888, 7499411
Followed by: step 7

7. SHC1 bound to IL2 receptor is phosphorylated
Equation: IL2:IL2R trimer p-(Y338,392,510)-beta subunit:p-JAK1:JAK3:SHC [plasma membrane] + ATP [cytosol] => IL2:IL2R trimer p-(Y338,392,510)-beta subunit:p-JAK1:JAK3:p-SHC [plasma membrane] + ADP [cytosol]
Catalysed by: SHC kinases in IL2 signaling [cytosol], protein tyrosine kinase activity (EC 2.7.10.2)
Where:
  IL2:IL2R trimer p-(Y338,392,510)-beta subunit:p-JAK1:JAK3:p-SHC = complex of IL2:IL2R trimer p-(Y338,392,510) beta subunit:p-JAK1:JAK3, phospho-Shc1(1-583) {O4'-phospho-L-tyrosine}
  SHC kinases in IL2 signaling = any of p-Y-JAK1 homologue A0A8I6AM23, LCK
References, PMID: 8294403, 9793823, 2000405, 8119884
Leads on, in another pathway, to: Phosphorylated SHC1 recruits SHIP (in Interleukin receptor SHC signaling); Phosphorylated SHC1 recruits GRB2:GAB2 (in Interleukin receptor SHC signaling); Phosphorylated SHC recruits GRB2:SOS1 (in Interleukin receptor SHC signaling)

8. SYK binds IL2RB
Equation: IL2:IL2R trimer:p-JAK1:JAK3 [plasma membrane] + SYK [cytosol] => IL2:IL2R trimer:p-JAK1:JAK3:SYK [plasma membrane]
Where:
  IL2:IL2R trimer:p-JAK1:JAK3:SYK = complex of IL2:IL2R trimer:p-JAK1:JAK3, SYK
References, PMID: 7600304
Followed by: step 9

9. SYK is a substrate for JAK1
Equation: ATP [cytosol] + IL2:IL2R trimer:p-JAK1:JAK3:SYK [plasma membrane] => IL2:IL2R trimer:p-JAK1:JAK3:p-SYK [plasma membrane] + ADP [cytosol]
Catalysed by: IL2:IL2R trimer:p-JAK1:JAK3:SYK [plasma membrane], protein tyrosine kinase activity (active unit: p-Y-JAK1 homologue A0A8I6AM23) (EC 2.7.10.2)
Where:
  IL2:IL2R trimer:p-JAK1:JAK3:p-SYK = complex of IL2:IL2R trimer:p-JAK1:JAK3, p-Y-SYK (Syk)
  p-Y-SYK (Syk): with O4'-phospho-L-tyrosine
References, PMID: 10825200

10. IL2RB binds JAK1
Equation: IL2RB [plasma membrane] + A0A8I6AM23 [cytosol] => IL2RB:JAK1 [plasma membrane]
References, PMID: 7973658, 7973659, 7514277, 9553136
Followed by: step 12

11. Interleukin-2 receptor alpha binds interleukin-2
Equation: IL2 [extracellular region] + IL2RA [plasma membrane] => IL2:IL2RA [plasma membrane]
References, PMID: 16477002, 2983318, 15178252, 1526987, 16293754, 21119631, 1631559
Followed by: step 12

12. Interleukin-2 receptor alpha:IL2 binds Interleukin-2 receptor beta
Equation: IL2:IL2RA + IL2RB:JAK1 => IL2:IL2RA:IL2RB:JAK1
Compartment: plasma membrane
References, PMID: 16477002, 15178252

13. PTK2B binds JAK3
Equation: PTK2B + JAK3 => JAK3:PYK2
Compartment: cytosol
Where:
  JAK3:PYK2 = complex of PTK2B, JAK3
References, PMID: 15888917, 9512511
Followed by: step 14

14. PTK2B is phosphorylated
Equation: JAK3:PYK2 => JAK3:p-PYK2
Compartment: cytosol
Where:
  JAK3:p-PYK2 = complex of p-Y-PTK2B (Ptk2b), JAK3
  p-Y-PTK2B (Ptk2b): with O4'-phospho-L-tyrosine
References, PMID: 15888917, 9512511, 19207108

15. JAK3 binds JAK3 inhibitors
Equation: JAK3 + JAK3 inhibitors => JAK3:JAK3 inhibitors
Compartment: cytosol
Where:
  JAK3 inhibitors = any of LY3009104, ACP-196, INC424, CP-690550, ibrutinib
  LY3009104 = baricitinib [Guide to Pharmacology:7792]
  ACP-196 = acalabrutinib [Guide to Pharmacology:8912]
  INC424 = ruxolitinib [Guide to Pharmacology:5688]
  CP-690550 = tofacitinib [Guide to Pharmacology:5677]
  ibrutinib = ibrutinib [Guide to Pharmacology:6912]
  JAK3:JAK3 inhibitors = complex of JAK3, JAK3 inhibitors
References, PMID: 31918398, 32278797, 14593182, 21105711, 24417533, 29139090, 32032529

Members (11): A0A8I6AM23, Il2, Il2ra, Il2rb, Jak3, Lck, Ptk2b, Shc1, Stat5a, Stat5b, Syk